L-serine biosynthesis in Agelaius phoeniceus

Class: Amino-acid biosynthesis. Proteins placed by automatic annotation (unreviewed entries).

Sub-pathway: L-serine from 3-phospho-D-glycerate
Step 1 of 3: phosphoglycerate dehydrogenase (EC 1.1.1.95). Genes: Phgdh (AGEPHO_R02235, A0A7K7JX60)
  (2R)-3-phosphoglycerate + NAD(+) = 3-phosphooxypyruvate + NADH + H(+) [RHEA:12641]
Step 2 of 3: phosphoserine transaminase (EC 2.6.1.52). Genes: Psat1 (AGEPHO_R06657, A0A7K7JHR3)
  O-phospho-L-serine + 2-oxoglutarate = 3-phosphooxypyruvate + L-glutamate [RHEA:14329]
